L-threonine biosynthesis in Paraburkholderia tuberum

Class: Amino-acid biosynthesis. Proteins placed by automatic annotation (unreviewed entries).

Sub-pathway: L-threonine from L-aspartate
Step 1 of 5: aspartate kinase (EC 2.7.2.4). Genes: SAMN05445850_0158 (A0A1H0ZQE8)
  L-aspartate + ATP = 4-phospho-L-aspartate + ADP [RHEA:23776]
Step 2 of 5: aspartate-semialdehyde dehydrogenase (EC 1.2.1.11). Genes: asd (SAMN05445850_5361, A0A1H1JPS1)
  L-aspartate 4-semialdehyde + phosphate + NADP(+) = 4-phospho-L-aspartate + NADPH + H(+) [RHEA:24284]
Step 4 of 5: homoserine kinase (EC 2.7.1.39). Genes: thrB (SAMN05445850_5413, A0A1H1JRH4)
  L-homoserine + ATP = O-phospho-L-homoserine + ADP + H(+) [RHEA:13985]
Step 5 of 5: threonine synthase (EC 4.2.3.1). Genes: SAMN05445850_3220 (A0A1H1H1T1)
  O-phospho-L-homoserine + H2O = L-threonine + phosphate [RHEA:10840]

Not placed at a step:
Other members. Genes: SAMN05445850_3219 (A0A1H1H2S2)
